cyanide detoxification I

Organism: Arabidopsis thaliana Ler
Source: LerCyc enzyme list, placed on PMN pathways by enzyme name (computationally predicted pathway/genome database)

Identifier: ASPSYNII-PWY
Synonyms: asparagine biosynthesis II; β-cyanoalanine biosynthesis; cyanide detoxification
Pathway class: Degradation/Utilization/Assimilation - Other; L-asparagine Biosynthesis; Cyanide Detoxification
Linked pathways: hydrogen cyanide -> cyanide degradation
Evidence in the reference record: computational, curator inference
References: PMID 16786295, 11060302, 10889265

Summary (from the reference record of this pathway):
Since the early 1960s, studies have shown that C-14 labelled hydrocyanic acid can be incorporated to asparagine in the seedlings of an array of plants, including sorghum, barley, pea, flax, and soybean [PMID 4798760]. Enzymes that catalyze the two sequential reactions, β-cyanoalanine synthase and β-cyanoalanine hydrolase have been isolated and their enzyme activities have been confirmed in Arabidopsis and other higher plants[PMID 4627358, 11060302, 1055433, 10845460, 10889265]. However the significance of this pathway in asparagine biosynthesis is still not clear. It is argued that it may only serve a role in cyanide detoxification[PMID 4627358, 11060302]. Cyanide is toxic to all living cells. It is a by-product of ethylene biosynthesis in plants (see ethylene biosynthesis I (plants)) and is detoxified to β-cyanoalanine, a non-protein amino acid. β-cyanoalanine is wide-spread in higher plants and is neurotoxic to many animals. It can serve as a plant defense molecule against predators. In many plants, β-cyanoalanine can be further metabolized to asparagine and aspartate[PMID 11060302]. In addition to be a byproduct of ethylene biosynthesis, cyanide is also released from cyanogenic plants, as a defense mechanism (see linamarin degradation).

Reactions in order:
1. L-cysteine + hydrogen cyanide => hydrogen sulfide + 3-cyano-L-alanine + H+ (EC 4.4.1.9; L-3-CYANOALANINE-SYNTHASE-RXN)
   enzyme: beta-cyanoalanine synthase, encoded by GENE-AXX17_AT3G55720, GENE-AXX17_AT5G28160, GENE-AXX17_AT3G04420
2. H+ + 2 H2O + 3-cyano-L-alanine => ammonium + L-aspartate (EC 3.5.5.4; 3.5.5.4-RXN)
   enzyme: beta-cyano-L-alanine nitrilase, encoded by GENE-AXX17_AT5G21620
3. H+ + H2O + 3-cyano-L-alanine <=> L-asparagine (EC 4.2.1.65; 3-CYANOALANINE-HYDRATASE-RXN)
   enzyme: beta-cyano-L-alanine hydratase, encoded by GENE-AXX17_AT5G21620
   follows step 1

Genes (4): GENE-AXX17_AT3G55720, GENE-AXX17_AT5G28160, GENE-AXX17_AT3G04420, GENE-AXX17_AT5G21620
